Pyridoxal 5'-phosphate salvage in Octadecabacter antarcticus 307

Class: Cofactor metabolism. Proteins placed by automatic annotation (unreviewed entries).

Sub-pathway: pyridoxal 5'-phosphate from pyridoxine 5'-phosphate
Step 1 of 1: pyridoxal 5'-phosphate synthase (EC 1.4.3.5). Genes: pdxH (OAN307_c22200, M9R6J3)
  pyridoxine 5'-phosphate + O2 = pyridoxal 5'-phosphate + H2O2 [RHEA:15149]
  pyridoxamine 5'-phosphate + O2 + H2O = pyridoxal 5'-phosphate + H2O2 + NH4(+) [RHEA:15817]
